A KEGG organism pathway
Organism: Winmispira thermophila DSM 6192 (Prokaryotes > Bacteria > Spirochaetota > Winmispira)
Derived from the reference map by orthology, which does not show that the pathway is active here.

Reaction sequence 1:
(1) Phosphoenolpyruvate + D-Erythrose 4-phosphate => 2-Dehydro-3-deoxy-D-arabino-heptonate 7-phosphate. Phosphoenolpyruvate + D-Erythrose 4-phosphate + H2O <=> 2-Dehydro-3-deoxy-D-arabino-heptonate 7-phosphate + Orthophosphate (R01826, EC 2.5.1.54). Catalysed by 3-deoxy-7-phosphoheptulonate synthase: STHERM_c06850; 3-deoxy-7-phosphoheptulonate synthase: STHERM_c18910.
(2) 2-Dehydro-3-deoxy-D-arabino-heptonate 7-phosphate => 3-Dehydroquinate. 2-Dehydro-3-deoxy-D-arabino-heptonate 7-phosphate <=> 3-Dehydroquinate + Orthophosphate (R03083, EC 4.2.3.4). Catalysed by 3-dehydroquinate synthase: STHERM_c15820.
(3) 3-Dehydroquinate <=> 3-Dehydroshikimate. 3-Dehydroquinate <=> 3-Dehydroshikimate + H2O (R03084, EC 4.2.1.10). Catalysed by 3-dehydroquinate dehydratase / shikimate dehydrogenase: STHERM_c02970.
(4) 3-Dehydroshikimate <=> Shikimate. Shikimate + NADP+ <=> 3-Dehydroshikimate + NADPH + H+ (R02413, EC 1.1.1.25). Catalysed by 3-dehydroquinate dehydratase / shikimate dehydrogenase: STHERM_c02970.
(5) Shikimate => Shikimate 3-phosphate. ATP + Shikimate <=> ADP + Shikimate 3-phosphate (R02412, EC 2.7.1.71). Catalysed by shikimate kinase: STHERM_c05910.
(6) Shikimate 3-phosphate <=> 5-O-(1-Carboxyvinyl)-3-phosphoshikimate. Phosphoenolpyruvate + Shikimate 3-phosphate <=> Orthophosphate + 5-O-(1-Carboxyvinyl)-3-phosphoshikimate (R03460, EC 2.5.1.19). Catalysed by 3-phosphoshikimate 1-carboxyvinyltransferase: STHERM_c03680.
(7) 5-O-(1-Carboxyvinyl)-3-phosphoshikimate => Chorismate. 5-O-(1-Carboxyvinyl)-3-phosphoshikimate <=> Chorismate + Orthophosphate (R01714, EC 4.2.3.5). Catalysed by chorismate synthase: STHERM_c05920.

Reaction sequence 2:
(1) Chorismate => Anthranilate. Chorismate + Ammonia <=> Anthranilate + Pyruvate + H2O (R00985, EC 4.1.3.27). Catalysed by anthranilate synthase component I: STHERM_c01810; anthranilate synthase/phosphoribosyltransferase: STHERM_c01820. Alternatively: Chorismate + L-Glutamine <=> Anthranilate + Pyruvate + L-Glutamate (R00986, EC 4.1.3.27). Catalysed by anthranilate synthase component I: STHERM_c01810; anthranilate synthase/phosphoribosyltransferase: STHERM_c01820.
(2) Anthranilate <=> N-(5-Phospho-D-ribosyl)anthranilate. N-(5-Phospho-D-ribosyl)anthranilate + Diphosphate <=> Anthranilate + 5-Phospho-alpha-D-ribose 1-diphosphate (R01073, EC 2.4.2.18). Catalysed by anthranilate synthase/phosphoribosyltransferase: STHERM_c01820.
(3) N-(5-Phospho-D-ribosyl)anthranilate <=> 1-(2-Carboxyphenylamino)-1-deoxy-D-ribulose 5-phosphate (R03509, EC 5.3.1.24). Catalysed by indole-3-glycerol phosphate synthase / phosphoribosylanthranilate isomerase: STHERM_c01830.
(4) 1-(2-Carboxyphenylamino)-1-deoxy-D-ribulose 5-phosphate <=> Indoleglycerol phosphate. 1-(2-Carboxyphenylamino)-1-deoxy-D-ribulose 5-phosphate <=> Indoleglycerol phosphate + CO2 + H2O (R03508, EC 4.1.1.48). Catalysed by indole-3-glycerol phosphate synthase / phosphoribosylanthranilate isomerase: STHERM_c01830.
(5) Indoleglycerol phosphate <=> L-Tryptophan. L-Serine + Indoleglycerol phosphate <=> L-Tryptophan + D-Glyceraldehyde 3-phosphate + H2O (R02722, EC 4.2.1.20). Catalysed by tryptophan synthase alpha chain: STHERM_c01850; tryptophan synthase beta chain: STHERM_c01840; tryptophan synthase beta chain: STHERM_c18760.

Further reactions:
  Phenylpyruvate <=> L-Phenylalanine. L-Phenylalanine + 2-Oxoglutarate <=> Phenylpyruvate + L-Glutamate (R00694, EC 2.6.1.9). Catalysed by histidinol-phosphate aminotransferase: STHERM_c13430.
  3-(4-Hydroxyphenyl)pyruvate <=> L-Tyrosine. L-Tyrosine + 2-Oxoglutarate <=> 3-(4-Hydroxyphenyl)pyruvate + L-Glutamate (R00734, EC 2.6.1.9). Catalysed by histidinol-phosphate aminotransferase: STHERM_c13430.
  Indoleglycerol phosphate <=> Indole. Indoleglycerol phosphate <=> Indole + D-Glyceraldehyde 3-phosphate (R02340, EC 4.2.1.20). Catalysed by tryptophan synthase alpha chain: STHERM_c01850; tryptophan synthase beta chain: STHERM_c01840; tryptophan synthase beta chain: STHERM_c18760.
  Indole => L-Tryptophan. L-Serine + Indole <=> L-Tryptophan + H2O (R00674, EC 4.2.1.20). Catalysed by tryptophan synthase alpha chain: STHERM_c01850; tryptophan synthase beta chain: STHERM_c01840; tryptophan synthase beta chain: STHERM_c18760.

This pathway is Phenylalanine, tyrosine and tryptophan biosynthesis - Winmispira thermophila DSM 6192.
KEGG pathway sta00400
Class: Metabolism > Amino acid metabolism

Modules complete in this genome:
  Shikimate pathway, phosphoenolpyruvate + erythrose-4P => chorismate (M00022)
  Tryptophan biosynthesis, chorismate => tryptophan (M00023)
